Phenylpropanoids general biosynthesis in Oryza sativa Japonica Group

Organism: Oryza sativa Japonica Group. PlantSEED functional roles with their genes and reactions; genes were assigned by protein similarity to curated Arabidopsis enzymes.

Phenylalanine ammonia-lyase (EC 4.3.1.24)
  genes: LOC_Os04g43800.1, LOC_Os12g33610.1, LOC_Os02g41650.3, LOC_Os02g41680.1, LOC_Os02g41630.2, LOC_Os05g35290.1, LOC_Os11g48110.1, LOC_Os02g41670.1, LOC_Os04g43760.1, LOC_Os08g21670.1
  L-Phenylalanine <=> NH3 + (E)-Cinnamate
  L-Tyrosine => NH3 + 4-Coumarate
Trans-cinnamate 4-monooxygenase (EC 1.14.13.11)
  genes: LOC_Os02g26770.1, LOC_Os05g25640.1, LOC_Os01g60450.1, LOC_Os02g26810.1
  NADPH + O2 + H+ + (E)-Cinnamate => H2O + NADP + 4-Coumarate
Ferulate-5-hydroxylase (EC 1.14.13.-)
  genes: LOC_Os03g02180.1, LOC_Os06g24180.1, LOC_Os10g36848.1
  NADPH + O2 + H+ + Ferulaldehyde => H2O + NADP + 5-Hydroxyconiferaldehyde
  NADPH + O2 + H+ + Ferulate => H2O + NADP + 5-Hydroxyferulate
Coniferyl-aldehyde dehydrogenase (EC 1.2.1.68)
  genes: LOC_Os01g40860.1, LOC_Os06g39230.1, LOC_Os01g40870.1
  H2O + NADP + Sinapaldehyde => NADPH + 2 H+ + Sinapate
  H2O + NAD + Ferulaldehyde <=> NADH + 2 H+ + Ferulate
  H2O + NADP + Ferulaldehyde <=> NADPH + 2 H+ + Ferulate

Class: Cell wall

MetaCyc pathways covered: ferulate and sinapate biosynthesis; trans-cinnamoyl-CoA biosynthesis; phenylpropanoid biosynthesis, initial reactions